A KEGG organism pathway
Organism: Coccidioides posadasii (Eukaryotes > Fungi > Ascomycetes > Eurotiomycetes)
Derived from the reference map by orthology, which does not show that the pathway is active here.

Genes:
  CPC735_056890: Chromatin remodeling complex ATPase chain Iswi, putative [K11654; EC 5.6.2.-]
  CPC735_014150: Histone-like transcription factor and archaeal histone family protein [K02326; EC 2.7.7.7]
  CPC735_029940: Chromatin assembly factor 1 subunit C, putative [K10752]
  CPC735_072530: histone deacetylase RPD3, putative [K06067; EC 3.5.1.98]
  CPC735_018120: SNF5 / SMARCB1 / INI1 family protein [K11648]
  CPC735_065150: SWIRM domain containing protein [K11649]
  CPC735_007310: SWIB/MDM2 domain containing protein [K11650]
  CPC735_026250: SNF2 family N-terminal domain containing protein [K11665; EC 5.6.2.-]
  CPC735_064060: hypothetical protein [K11667]
  CPC735_038300: hypothetical protein [K05610; EC 3.4.19.12]
  CPC735_010600: Ubiquitin carboxyl-terminal hydrolase, family 1 [K05610; EC 3.4.19.12]
  CPC735_049660: RuvB-like 2 protein, putative [K04499; EC 5.6.2.4]
  CPC735_027870: RuvB-like 2 protein, putative [K11338; EC 5.6.2.3]
  CPC735_064050: Actin family protein [K11672]
  CPC735_073900: hypothetical protein [K11673]
  CPC735_019140: hypothetical protein [K11675]
  CPC735_067910: PAPA-1-like conserved region family protein [K11676]
  CPC735_016440: YEATS family protein [K03140]
  CPC735_053770: Actin family protein [K11400]
  CPC735_042360: SNF2 family N-terminal domain containing protein [K11661; EC 5.6.2.-]
  CPC735_003360: hypothetical protein [K11324]
  CPC735_040620: YEATS family protein [K11341]
  CPC735_055280: hypothetical protein [K11664]
  CPC735_038250: Histone H2A, putative [K11251]
  CPC735_029040: Histone H2A variant, putative [K11251]
  CPC735_062330: Actin family protein [K11662]
  CPC735_053060: HIT zinc finger family protein [K11663]
  CPC735_029560: Phosphatidylinositol 3- and 4-kinase family protein [K08874]
  CPC735_049720: MRG family protein [K11339]
  CPC735_032450: hypothetical protein [K11343]
  CPC735_036650: hypothetical protein [K11322]
  CPC735_043380: hypothetical protein [K11344]
  CPC735_055390: Mst1 protein, putative [K11304; EC 2.3.1.48]

Name of this pathway: ATP-dependent chromatin remodeling - Coccidioides posadasii
KEGG pathway cpw03082
Class: Genetic Information Processing > Chromosome
